Heparin biosynthesis in Trichoplusia ni

Class: Glycan metabolism. Proteins placed by automatic annotation (unreviewed entries).

Member: heparosan-N-sulfate-glucuronate 5-epimerase (EC 5.1.3.17). Genes: LOC113504444 (A0A7E5WP86)
  [heparosan-N-sulfate](n) = [heparan-N-sulfate](n) [RHEA:20197]
Other members. Genes: LOC113502524 (A0A7E5WGT8)
